Organism: Flavobacterium subsaxonicum WB 4.1-42 = DSM 21790. Proteins placed by automatic annotation (unreviewed entries).

Sub-pathway: L-threonine from L-aspartate
Step 1 of 5: aspartate kinase (EC 2.7.2.4). Genes: Q766_13525 (A0A0A2ML59)
  L-aspartate + ATP = 4-phospho-L-aspartate + ADP [RHEA:23776]
Step 1 of 5: aspartate kinase (EC 2.7.2.4); homoserine dehydrogenase (EC 1.1.1.3). Genes: Q766_06175 (A0A0A2MPP2)
  L-aspartate + ATP = 4-phospho-L-aspartate + ADP [RHEA:23776]
  L-homoserine + NAD(+) = L-aspartate 4-semialdehyde + NADH + H(+) [RHEA:15757]
  L-homoserine + NADP(+) = L-aspartate 4-semialdehyde + NADPH + H(+) [RHEA:15761]
Step 2 of 5: aspartate-semialdehyde dehydrogenase (EC 1.2.1.11). Genes: asd (Q766_14645, A0A0A2MV86)
  L-aspartate 4-semialdehyde + phosphate + NADP(+) = 4-phospho-L-aspartate + NADPH + H(+) [RHEA:24284]
Step 4 of 5: homoserine kinase (EC 2.7.1.39). Genes: thrB (Q766_06180, A0A0A2MLL4)
  L-homoserine + ATP = O-phospho-L-homoserine + ADP + H(+) [RHEA:13985]
Step 5 of 5: threonine synthase (EC 4.2.3.1). Genes: Q766_06190 (A0A0A2MMK7)
  O-phospho-L-homoserine + H2O = L-threonine + phosphate [RHEA:10840]

Not placed at a step:
Other members. Genes: Q766_07425 (A0A0A2MQD2)

Pathway: L-threonine biosynthesis (amino-acid biosynthesis) in Flavobacterium subsaxonicum WB 4.1-42 = DSM 21790.
